# Aminoacyl-tRNA biosynthesis - Microbacterium schleiferi
KEGG pathway msf00970
Organism: Microbacterium schleiferi (Prokaryotes > Bacteria > Actinomycetota > Microbacterium)
Genes are placed on KEGG's reference pathway by orthology. The organism may not use every step.
Class: Genetic Information Processing > Translation

## Reactions
  L-Tyrosine => L-Tyrosyl-tRNA(Tyr). ATP + L-Tyrosine + tRNA(Tyr) <=> AMP + Diphosphate + L-Tyrosyl-tRNA(Tyr) (R02918, EC 6.1.1.1). Catalysed by tyrosyl-tRNA synthetase: IT882_05185.
  L-Alanine => L-Alanyl-tRNA. ATP + L-Alanine + tRNA(Ala) <=> AMP + Diphosphate + L-Alanyl-tRNA (R03038, EC 6.1.1.7). Catalysed by alanyl-tRNA synthetase: alaS (IT882_07650).
  L-Arginine => L-Arginyl-tRNA(Arg). ATP + L-Arginine + tRNA(Arg) <=> AMP + Diphosphate + L-Arginyl-tRNA(Arg) (R03646, EC 6.1.1.19). Catalysed by arginyl-tRNA synthetase: IT882_04155.
  L-Asparaginyl-tRNA(Asn) => L-Aspartyl-tRNA(Asn). L-Asparaginyl-tRNA(Asn) + L-Glutamate + Orthophosphate + ADP <=> L-Aspartyl-tRNA(Asn) + L-Glutamine + ATP + H2O (R04212, EC 6.3.5.6). Catalysed by aspartyl-tRNA(Asn)/glutamyl-tRNA(Gln) amidotransferase subunit A: gatA (IT882_08905); aspartyl-tRNA(Asn)/glutamyl-tRNA(Gln) amidotransferase subunit B: gatB (IT882_08900).
  Glutaminyl-tRNA => L-Glutamyl-tRNA(Gln). Glutaminyl-tRNA + L-Glutamate + Orthophosphate + ADP <=> L-Glutamyl-tRNA(Gln) + L-Glutamine + ATP + H2O (R03905, EC 6.3.5.7). Catalysed by aspartyl-tRNA(Asn)/glutamyl-tRNA(Gln) amidotransferase subunit A: gatA; aspartyl-tRNA(Asn)/glutamyl-tRNA(Gln) amidotransferase subunit B: gatB.
  Glycine => Glycyl-tRNA(Gly). ATP + Glycine + tRNA(Gly) <=> AMP + Diphosphate + Glycyl-tRNA(Gly) (R03654, EC 6.1.1.14). Catalysed by glycyl-tRNA synthetase: IT882_14625.
  L-Histidine => L-Histidyl-tRNA(His). ATP + L-Histidine + tRNA(His) <=> AMP + Diphosphate + L-Histidyl-tRNA(His) (R03655, EC 6.1.1.21). Catalysed by histidyl-tRNA synthetase: IT882_10905.
  L-Leucine => L-Leucyl-tRNA. ATP + L-Leucine + tRNA(Leu) <=> AMP + Diphosphate + L-Leucyl-tRNA (R03657, EC 6.1.1.4). Catalysed by leucyl-tRNA synthetase: IT882_08395.
  L-Lysine => L-Lysyl-tRNA. ATP + L-Lysine + tRNA(Lys) <=> AMP + Diphosphate + L-Lysyl-tRNA (R03658, EC 6.1.1.6). Catalysed by lysyl-tRNA synthetase, class II: lysS (IT882_01075).
  L-Methionine => L-Methionyl-tRNA. ATP + L-Methionine + tRNA(Met) <=> AMP + Diphosphate + L-Methionyl-tRNA (R03659, EC 6.1.1.10). Catalysed by methionyl-tRNA synthetase: IT882_11135.
  L-Methionyl-tRNA + 10-Formyltetrahydrofolate <=> Tetrahydrofolate + N-Formylmethionyl-tRNA (R03940, EC 2.1.2.9). Catalysed by methionyl-tRNA formyltransferase: fmt (IT882_07535).
  L-Phenylalanine => L-Phenylalanyl-tRNA(Phe). ATP + L-Phenylalanine + tRNA(Phe) <=> AMP + Diphosphate + L-Phenylalanyl-tRNA(Phe) (R03660, EC 6.1.1.20). Catalysed by phenylalanyl-tRNA synthetase alpha chain: pheS (IT882_05120); phenylalanyl-tRNA synthetase beta chain: IT882_05125.
  L-Proline => L-Prolyl-tRNA(Pro). ATP + L-Proline + tRNA(Pro) <=> AMP + Diphosphate + L-Prolyl-tRNA(Pro) (R03661, EC 6.1.1.15). Catalysed by prolyl-tRNA synthetase: IT882_04675.
  L-Serine => L-Seryl-tRNA(Ser). ATP + L-Serine + tRNA(Ser) <=> AMP + Diphosphate + L-Seryl-tRNA(Ser) (R03662, EC 6.1.1.11). Catalysed by seryl-tRNA synthetase: serS (IT882_14090).
  L-Threonine => L-Threonyl-tRNA(Thr). ATP + L-Threonine + tRNA(Thr) <=> AMP + Diphosphate + L-Threonyl-tRNA(Thr) (R03663, EC 6.1.1.3). Catalysed by threonyl-tRNA synthetase: IT882_07745.
  L-Tryptophan => L-Tryptophanyl-tRNA(Trp). ATP + L-Tryptophan + tRNA(Trp) <=> AMP + Diphosphate + L-Tryptophanyl-tRNA(Trp) (R03664, EC 6.1.1.2). Catalysed by tryptophanyl-tRNA synthetase: trpS (IT882_03445).
  L-Valine => L-Valyl-tRNA(Val). ATP + L-Valine + tRNA(Val) <=> AMP + Diphosphate + L-Valyl-tRNA(Val) (R03665, EC 6.1.1.9). Catalysed by valyl-tRNA synthetase: valS (IT882_08545).
  L-Serine => L-Seryl-tRNA(Sec). ATP + L-Serine + tRNA(Sec) <=> AMP + Diphosphate + L-Seryl-tRNA(Sec) (R08218, EC 6.1.1.11). Catalysed by seryl-tRNA synthetase: serS.

## Other genes on the map
  IT882_08445: tRNA-Ala [K14218]
  IT882_00050: tRNA-Ala [K14218]
  IT882_11395: tRNA-Ala [K14218]
  IT882_04145: tRNA-Arg [K14219]
  IT882_11720: tRNA-Arg [K14219]
  IT882_13925: tRNA-Arg [K14219]
  IT882_08860: tRNA-Arg [K14219]
  IT882_08255: tRNA-Asn [K14220]
  IT882_00995: tRNA-Asp [K14221]
  IT882_07770: tRNA-Cys [K14222]
  IT882_09640: tRNA-Gln [K14223]
  IT882_13045: tRNA-Gln [K14223]
  IT882_10995: tRNA-Gln [K14223]
  IT882_09515: tRNA-Glu [K14224]
  IT882_01000: tRNA-Glu [K14224]
  IT882_15135: tRNA-Gly [K14225]
  IT882_07775: tRNA-Gly [K14225]
  IT882_08625: tRNA-Gly [K14225]
  IT882_08850: tRNA-His [K14226]
  IT882_00045: tRNA-Ile [K14227]
  IT882_00165: tRNA-Leu [K14228]
  IT882_07300: tRNA-Leu [K14228]
  IT882_07450: tRNA-Leu [K14228]
  IT882_10850: tRNA-Leu [K14228]
  IT882_10210: tRNA-Leu [K14228]
  IT882_09825: tRNA-Lys [K14229]
  IT882_12135: tRNA-Lys [K14229]
  IT882_10290: tRNA-Met [K14230]
  IT882_08240: tRNA-Ile [K14230]
  IT882_12875: tRNA-Met [K14230]
  IT882_00990: tRNA-Phe [K14231]
  IT882_05375: tRNA-Pro [K14232]
  IT882_08620: tRNA-Pro [K14232]
  IT882_12310: tRNA-Pro [K14232]
  IT882_01335: tRNA-Ser [K14233]
  IT882_14065: tRNA-Ser [K14233]
  IT882_14080: tRNA-Ser [K14233]
  IT882_12410: tRNA-Ser [K14233]
  IT882_12880: tRNA-Thr [K14234]
  IT882_11875: tRNA-Thr [K14234]
  IT882_12225: tRNA-Thr [K14234]
  IT882_12730: tRNA-Trp [K14235]
  IT882_12905: tRNA-Tyr [K14236]
  IT882_07765: tRNA-Val [K14237]
  IT882_07780: tRNA-Val [K14237]
  IT882_08190: tRNA-Val [K14237]
